Organism: Chlamydomonas reinhardtii
Source: MapMan bin assignment (MapMan 3, JGI v5.5)

Genes assigned to this bin (1):
- CHLRE_12g501100v5 (uncharacterized protein)

MapMan bin: RNA > processing > siRNA methyltransferase;RNA > processing
Parent bin: RNA > processing > siRNA methyltransferase;RNA
